FANhyb_rscf00005380.1.g00001.1 targets
Fragaria x ananassa, PlantRegMap

Method: promoter scan with the factor's binding motif, no further support

Genes with the motif in their promoter (837):
FANhyb_icon00000064_a.1.g00001.1, FANhyb_icon00000103_a.1.g00001.1, FANhyb_icon00000148_a.1.g00001.1, FANhyb_icon00000173_a.1.g00001.1, FANhyb_icon00000184_a.1.g00002.1, FANhyb_icon00000220_a.1.g00001.1, FANhyb_icon00000265_a.1.g00001.1, FANhyb_icon00000397_a.1.g00002.1, FANhyb_icon00000404_a.1.g00001.1, FANhyb_icon00000410_a.1.g00001.1, FANhyb_icon00000543_a.1.g00001.1, FANhyb_icon00000547_a.1.g00001.1, FANhyb_icon00000613_a.1.g00001.1, FANhyb_icon00000680_a.1.g00001.1, FANhyb_icon00000836_a.1.g00001.1, FANhyb_icon00001130_a.1.g00001.1, FANhyb_icon00001250_a.1.g00001.1, FANhyb_icon00001273_a.1.g00001.1, FANhyb_icon00001359_a.1.g00001.1, FANhyb_icon00001386_a.1.g00001.1, FANhyb_icon00001389_a.1.g00001.1, FANhyb_icon00001572_a.1.g00001.1, FANhyb_icon00001628_a.1.g00001.1, FANhyb_icon00001688_a.1.g00001.1, FANhyb_icon00001902_a.1.g00001.1,
FANhyb_icon00001956_a.1.g00001.1, FANhyb_icon00002037_a.1.g00001.1, FANhyb_icon00002089_a.1.g00001.1, FANhyb_icon00002171_a.1.g00001.1, FANhyb_icon00002286_a.1.g00001.1, FANhyb_icon00002401_a.1.g00001.1, FANhyb_icon00002869_a.1.g00001.1, FANhyb_icon00002877_a.1.g00001.1, FANhyb_icon00003038_a.1.g00001.1, FANhyb_icon00003071_a.1.g00001.1, FANhyb_icon00003138_a.1.g00001.1, FANhyb_icon00003277_a.1.g00001.1, FANhyb_icon00003652_a.1.g00001.1, FANhyb_icon00003658_a.1.g00001.1, FANhyb_icon00003917_a.1.g00001.1, FANhyb_icon00003979_a.1.g00001.1, FANhyb_icon00004075_a.1.g00001.1, FANhyb_icon00004121_a.1.g00001.1, FANhyb_icon00004252_a.1.g00001.1, FANhyb_icon00004325_a.1.g00001.1, FANhyb_icon00004327_a.1.g00001.1, FANhyb_icon00004441_a.1.g00001.1, FANhyb_icon00004547_a.1.g00001.1, FANhyb_icon00004570_a.1.g00001.1, FANhyb_icon00004602_a.1.g00001.1,
FANhyb_icon00004679_a.1.g00001.1, FANhyb_icon00004744_a.1.g00001.1, FANhyb_icon00004754_a.1.g00001.1, FANhyb_icon00004802_a.1.g00001.1, FANhyb_icon00004880_a.1.g00001.1, FANhyb_icon00004893_a.1.g00001.1, FANhyb_icon00005064_a.1.g00001.1, FANhyb_icon00005145_a.1.g00001.1, FANhyb_icon00005415_a.1.g00001.1, FANhyb_icon00005439_a.1.g00001.1, FANhyb_icon00005502_a.1.g00001.1, FANhyb_icon00005596_a.1.g00001.1, FANhyb_icon00005646_a.1.g00001.1, FANhyb_icon00005664_a.1.g00001.1, FANhyb_icon00005759_a.1.g00001.1, FANhyb_icon00005812_a.1.g00001.1, FANhyb_icon00005898_a.1.g00001.1, FANhyb_icon00006127_a.1.g00001.1, FANhyb_icon00006275_a.1.g00001.1, FANhyb_icon00006314_a.1.g00001.1, FANhyb_icon00006355_a.1.g00001.1, FANhyb_icon00006450_a.1.g00001.1, FANhyb_icon00006493_a.1.g00001.1, FANhyb_icon00006541_a.1.g00001.1, FANhyb_icon00006577_a.1.g00001.1,
FANhyb_icon00006729_a.1.g00001.1, FANhyb_icon00006763_a.1.g00001.1, FANhyb_icon00006768_a.1.g00001.1, FANhyb_icon00006770_a.1.g00001.1, FANhyb_icon00006815_a.1.g00001.1, FANhyb_icon00007042_a.1.g00001.1, FANhyb_icon00007122_a.1.g00001.1, FANhyb_icon00007126_a.1.g00001.1, FANhyb_icon00007209_a.1.g00001.1, FANhyb_icon00007403_a.1.g00001.1, FANhyb_icon00007595_a.1.g00001.1, FANhyb_icon00007830_a.1.g00001.1, FANhyb_icon00007878_a.1.g00001.1, FANhyb_icon00007945_a.1.g00001.1, FANhyb_icon00008013_a.1.g00001.1, FANhyb_icon00008108_a.1.g00001.1, FANhyb_icon00008188_a.1.g00001.1, FANhyb_icon00008411_a.1.g00001.1, FANhyb_icon00008453_a.1.g00001.1, FANhyb_icon00008467_a.1.g00001.1, FANhyb_icon00008470_a.1.g00001.1, FANhyb_icon00008786_a.1.g00001.1, FANhyb_icon00008927_a.1.g00001.1, FANhyb_icon00009214_a.1.g00001.1, FANhyb_icon00009415_a.1.g00001.1,
FANhyb_icon00009491_a.1.g00001.1, FANhyb_icon00009570_a.1.g00001.1, FANhyb_icon00009781_a.1.g00001.1, FANhyb_icon00009804_a.1.g00001.1, FANhyb_icon00009869_a.1.g00001.1, FANhyb_icon00010054_a.1.g00001.1, FANhyb_icon00010358_a.1.g00001.1, FANhyb_icon00010360_a.1.g00001.1, FANhyb_icon00010389_a.1.g00001.1, FANhyb_icon00010557_a.1.g00001.1, FANhyb_icon00010624_a.1.g00001.1, FANhyb_icon00010652_a.1.g00001.1, FANhyb_icon00010807_a.1.g00001.1, FANhyb_icon00010918_a.1.g00001.1, FANhyb_icon00010945_a.1.g00001.1, FANhyb_icon00010947_a.1.g00001.1, FANhyb_icon00011297_a.1.g00001.1, FANhyb_icon00011436_a.1.g00001.1, FANhyb_icon00011452_a.1.g00001.1, FANhyb_icon00011792_a.1.g00001.1, FANhyb_icon00011859_a.1.g00001.1, FANhyb_icon00011989_a.1.g00001.1, FANhyb_icon00011996_a.1.g00001.1, FANhyb_icon00012027_a.1.g00001.1, FANhyb_icon00012399_a.1.g00001.1,
FANhyb_icon00012447_a.1.g00001.1, FANhyb_icon00012664_a.1.g00001.1, FANhyb_icon00012826_a.1.g00001.1, FANhyb_icon00012827_a.1.g00001.1, FANhyb_icon00012960_a.1.g00001.1, FANhyb_icon00012970_a.1.g00001.1, FANhyb_icon00013105_a.1.g00001.1, FANhyb_icon00013367_a.1.g00001.1, FANhyb_icon00013471_a.1.g00001.1, FANhyb_icon00013544_a.1.g00001.1, FANhyb_icon00013553_a.1.g00001.1, FANhyb_icon00013612_a.1.g00001.1, FANhyb_icon00013653_a.1.g00001.1, FANhyb_icon00013929_a.1.g00001.1, FANhyb_icon00013977_a.1.g00001.1, FANhyb_icon00014048_a.1.g00001.1, FANhyb_icon00014122_a.1.g00001.1, FANhyb_icon00014246_a.1.g00001.1, FANhyb_icon00014355_a.1.g00001.1, FANhyb_icon00014454_a.1.g00001.1, FANhyb_icon00014642_a.1.g00001.1, FANhyb_icon00014724_a.1.g00001.1, FANhyb_icon00014786_a.1.g00001.1, FANhyb_icon00015119_a.1.g00001.1, FANhyb_icon00015136_a.1.g00001.1,
FANhyb_icon00015575_a.1.g00001.1, FANhyb_icon00016048_a.1.g00001.1, FANhyb_icon00016461_a.1.g00001.1, FANhyb_icon00016690_a.1.g00001.1, FANhyb_icon00016718_a.1.g00001.1, FANhyb_icon00016918_a.1.g00001.1, FANhyb_icon00017002_a.1.g00001.1, FANhyb_icon00017043_a.1.g00001.1, FANhyb_icon00017158_a.1.g00001.1, FANhyb_icon00017331_a.1.g00001.1, FANhyb_icon00017347_a.1.g00001.1, FANhyb_icon00017729_a.1.g00001.1, FANhyb_icon00017756_a.1.g00001.1, FANhyb_icon00018250_a.1.g00001.1, FANhyb_icon00018488_a.1.g00001.1, FANhyb_icon00019189_a.1.g00001.1, FANhyb_icon00019298_a.1.g00001.1, FANhyb_icon00019458_a.1.g00001.1, FANhyb_icon00020055_a.1.g00001.1, FANhyb_icon00020251_a.1.g00001.1, FANhyb_icon00020742_a.1.g00001.1, FANhyb_icon00020784_a.1.g00001.1, FANhyb_icon00021217_a.1.g00001.1, FANhyb_icon00021229_a.1.g00001.1, FANhyb_icon00021390_a.1.g00001.1,
FANhyb_icon00021461_a.1.g00001.1, FANhyb_icon00021470_a.1.g00001.1, FANhyb_icon00021477_a.1.g00001.1, FANhyb_icon00021519_a.1.g00001.1, FANhyb_icon00021840_a.1.g00001.1, FANhyb_icon00021864_a.1.g00001.1, FANhyb_icon00022138_a.1.g00001.1, FANhyb_icon00022209_a.1.g00001.1, FANhyb_icon00022969_a.1.g00001.1, FANhyb_icon00023016_a.1.g00001.1, FANhyb_icon00023123_a.1.g00001.1, FANhyb_icon00023131_a.1.g00001.1, FANhyb_icon00023298_a.1.g00001.1, FANhyb_icon00023424_a.1.g00001.1, FANhyb_icon00023946_a.1.g00001.1, FANhyb_icon00024019_a.1.g00001.1, FANhyb_icon00024518_a.1.g00001.1, FANhyb_icon00024704_a.1.g00001.1, FANhyb_icon00024792_a.1.g00001.1, FANhyb_icon00024891_a.1.g00001.1, FANhyb_icon00025139_a.1.g00001.1, FANhyb_icon00025315_a.1.g00001.1, FANhyb_icon00025526_a.1.g00001.1, FANhyb_icon00025628_a.1.g00001.1, FANhyb_icon00025875_a.1.g00001.1,
FANhyb_icon00025953_a.1.g00001.1, FANhyb_icon00026536_a.1.g00001.1, FANhyb_icon00026620_a.1.g00001.1, FANhyb_icon00026836_a.1.g00001.1, FANhyb_icon00027552_a.1.g00001.1, FANhyb_icon00027613_a.1.g00001.1, FANhyb_icon00027840_a.1.g00001.1, FANhyb_icon00028151_a.1.g00001.1, FANhyb_icon00028425_a.1.g00001.1, FANhyb_icon00028574_a.1.g00001.1, FANhyb_icon00029047_a.1.g00001.1, FANhyb_icon00029175_a.1.g00001.1, FANhyb_icon00029265_a.1.g00001.1, FANhyb_icon00029948_a.1.g00001.1, FANhyb_icon00030270_a.1.g00001.1, FANhyb_icon00030344_a.1.g00001.1, FANhyb_icon00030804_a.1.g00001.1, FANhyb_icon00031785_a.1.g00001.1, FANhyb_icon00032010_a.1.g00001.1, FANhyb_icon00033162_a.1.g00001.1, FANhyb_icon00033366_a.1.g00001.1, FANhyb_icon00033675_a.1.g00001.1, FANhyb_icon00034227_a.1.g00001.1, FANhyb_icon00034846_a.1.g00001.1, FANhyb_icon00035013_a.1.g00001.1,
FANhyb_icon00035239_a.1.g00001.1, FANhyb_icon00035500_a.1.g00001.1, FANhyb_icon00035785_a.1.g00001.1, FANhyb_icon00036088_a.1.g00001.1, FANhyb_icon00036219_a.1.g00001.1, FANhyb_icon00037856_a.1.g00001.1, FANhyb_icon00037960_a.1.g00001.1, FANhyb_icon00038524_a.1.g00001.1, FANhyb_icon00038593_a.1.g00001.1, FANhyb_icon00038937_a.1.g00001.1, FANhyb_icon00039052_a.1.g00001.1, FANhyb_icon00039813_a.1.g00001.1, FANhyb_icon00040541_a.1.g00001.1, FANhyb_icon00040644_a.1.g00001.1, FANhyb_icon00040699_a.1.g00001.1, FANhyb_icon00040797_a.1.g00001.1, FANhyb_icon00041482_a.1.g00001.1, FANhyb_icon00041772_a.1.g00001.1, FANhyb_icon00042312_a.1.g00001.1, FANhyb_icon00042494_a.1.g00001.1, FANhyb_icon00044344_a.1.g00001.1, FANhyb_icon00044755_a.1.g00001.1, FANhyb_icon00044775_a.1.g00001.1, FANhyb_icon00045003_a.1.g00001.1, FANhyb_icon00045308_a.1.g00001.1,
FANhyb_icon00047547_a.1.g00001.1, FANhyb_icon00048111_a.1.g00001.1, FANhyb_icon00049085_a.1.g00001.1, FANhyb_icon00051120_a.1.g00001.1, FANhyb_icon00051398_a.1.g00001.1, FANhyb_icon00052274_a.1.g00001.1, FANhyb_icon00052606_a.1.g00001.1, FANhyb_icon00053200_a.1.g00001.1, FANhyb_icon00053345_a.1.g00001.1, FANhyb_icon00053734_a.1.g00001.1, FANhyb_icon00055441_a.1.g00001.1, FANhyb_icon00055871_a.1.g00001.1, FANhyb_icon00060219_a.1.g00001.1, FANhyb_icon00061427_a.1.g00001.1, FANhyb_icon00063480_a.1.g00001.1, FANhyb_icon13438377_s.1.g00001.1, FANhyb_icon13477969_s.1.g00001.1, FANhyb_icon13839751_s.1.g00001.1, FANhyb_icon14952495_r.1.g00001.1, FANhyb_icon15693016_s.1.g00001.1, FANhyb_icon15745790_o.1.g00001.1, FANhyb_icon15750590_s.1.g00001.1, FANhyb_icon15761668_s.1.g00001.1, FANhyb_icon15833288_s.1.g00001.1, FANhyb_icon15849184_s.1.g00001.1,
FANhyb_icon15864632_s.1.g00001.1, FANhyb_icon16346875_o.1.g00001.1, FANhyb_icon16511225_r.1.g00001.1, FANhyb_icon16570763_o.1.g00001.1, FANhyb_icon16765233_o.1.g00001.1, FANhyb_icon16786407_o.1.g00001.1, FANhyb_icon16916042_o.1.g00001.1, FANhyb_icon17094730_o.1.g00001.1, FANhyb_icon17132125_s.1.g00001.1, FANhyb_icon17270062_o.1.g00001.1, FANhyb_icon17322360_s.1.g00001.1, FANhyb_icon17555799_o.1.g00001.1, FANhyb_icon17669529_s.1.g00001.1, FANhyb_icon17722569_o.1.g00001.1, FANhyb_icon17914661_s.1.g00001.1, FANhyb_icon17922727_s.1.g00001.1, FANhyb_icon17989405_o.1.g00001.1, FANhyb_icon18059223_r.1.g00001.1, FANhyb_icon18132233_o.1.g00001.1, FANhyb_icon18189113_r.1.g00001.1, FANhyb_icon18257099_o.1.g00001.1, FANhyb_icon18375851_s.1.g00001.1, FANhyb_icon18382817_o.1.g00001.1, FANhyb_icon18495473_s.1.g00001.1, FANhyb_icon18515521_o.1.g00001.1,
FANhyb_icon18678741_o.1.g00001.1, FANhyb_icon18787689_s.1.g00001.1, FANhyb_icon18817051_s.1.g00001.1, FANhyb_icon18822053_o.1.g00001.1, FANhyb_icon18861643_s.1.g00001.1, FANhyb_icon18962437_s.1.g00001.1, FANhyb_icon18984871_o.1.g00001.1, FANhyb_icon19018807_o.1.g00001.1, FANhyb_icon19071539_o.1.g00001.1, FANhyb_icon19089327_o.1.g00001.1, FANhyb_icon19113443_o.1.g00001.1, FANhyb_icon19125527_r.1.g00001.1, FANhyb_icon19202479_o.1.g00001.1, FANhyb_icon19231215_s.1.g00001.1, FANhyb_icon19285435_o.1.g00001.1, FANhyb_icon19305449_s.1.g00001.1, FANhyb_icon19325071_s.1.g00001.1, FANhyb_icon19344025_s.1.g00001.1, FANhyb_icon19359813_s.1.g00001.1, FANhyb_icon19408199_s.1.g00001.1, FANhyb_icon19424797_s.1.g00001.1, FANhyb_icon19478117_s.1.g00001.1, FANhyb_icon19523701_s.1.g00001.1, FANhyb_icon19525865_s.1.g00001.1, FANhyb_icon19567599_s.1.g00001.1,
FANhyb_icon19568141_s.1.g00001.1, FANhyb_icon19687165_s.1.g00001.1, FANhyb_icon19735183_s.1.g00001.1, FANhyb_icon19742635_s.1.g00001.1, FANhyb_icon19772017_s.1.g00001.1, FANhyb_icon19776209_s.1.g00001.1, FANhyb_icon19873043_s.1.g00001.1, FANhyb_icon19873559_s.1.g00001.1, FANhyb_icon19875949_s.1.g00001.1, FANhyb_icon20001685_s.1.g00001.1, FANhyb_icon20092349_s.1.g00001.1, FANhyb_icon20125885_s.1.g00001.1, FANhyb_icon20207711_s.1.g00001.1, FANhyb_icon20218969_s.1.g00001.1, FANhyb_icon20245041_s.1.g00001.1, FANhyb_icon20297271_s.1.g00001.1, FANhyb_icon20362685_s.1.g00001.1, FANhyb_icon20397311_s.1.g00001.1, FANhyb_icon20405437_s.1.g00001.1, FANhyb_icon20423807_s.1.g00001.1, FANhyb_icon20539844_s.1.g00001.1, FANhyb_icon20582044_s.1.g00001.1, FANhyb_icon20598418_s.1.g00001.1, FANhyb_icon20637044_s.1.g00001.1, FANhyb_icon20664378_s.1.g00001.1,
FANhyb_icon20677320_s.1.g00001.1, FANhyb_icon20722758_s.1.g00001.1, FANhyb_iscf00012060_s.1.g00001.1, FANhyb_iscf00040087_s.1.g00001.1, FANhyb_iscf00307155_s.1.g00001.1, FANhyb_iscf00318315_s.1.g00001.1, FANhyb_iscf00348537_s.1.g00001.1, FANhyb_rscf00000001.1.g00017.1, FANhyb_rscf00000001.1.g00018.1, FANhyb_rscf00000003.1.g00031.1, FANhyb_rscf00000006.1.g00025.1, FANhyb_rscf00000008.1.g00021.1, FANhyb_rscf00000009.1.g00013.1, FANhyb_rscf00000009.1.g00022.1, FANhyb_rscf00000009.1.g00023.1, FANhyb_rscf00000010.1.g00032.1, FANhyb_rscf00000010.1.g00037.1, FANhyb_rscf00000011.1.g00004.1, FANhyb_rscf00000011.1.g00023.1, FANhyb_rscf00000012.1.g00019.1, FANhyb_rscf00000015.1.g00005.1, FANhyb_rscf00000016.1.g00033.1, FANhyb_rscf00000017.1.g00032.1, FANhyb_rscf00000020.1.g00006.1, FANhyb_rscf00000020.1.g00029.1,
FANhyb_rscf00000024.1.g00020.1, FANhyb_rscf00000025.1.g00023.1, FANhyb_rscf00000026.1.g00019.1, FANhyb_rscf00000026.1.g00025.1, FANhyb_rscf00000027.1.g00024.1, FANhyb_rscf00000027.1.g00034.1, FANhyb_rscf00000030.1.g00009.1, FANhyb_rscf00000033.1.g00003.1, FANhyb_rscf00000034.1.g00017.1, FANhyb_rscf00000034.1.g00018.1, FANhyb_rscf00000034.1.g00019.1, FANhyb_rscf00000035.1.g00001.1, FANhyb_rscf00000037.1.g00010.1, FANhyb_rscf00000037.1.g00028.1, FANhyb_rscf00000038.1.g00001.1, FANhyb_rscf00000039.1.g00013.1, FANhyb_rscf00000040.1.g00018.1, FANhyb_rscf00000041.1.g00015.1, FANhyb_rscf00000044.1.g00008.1, FANhyb_rscf00000046.1.g00023.1, FANhyb_rscf00000047.1.g00009.1, FANhyb_rscf00000048.1.g00004.1, FANhyb_rscf00000048.1.g00007.1, FANhyb_rscf00000050.1.g00009.1, FANhyb_rscf00000050.1.g00010.1,
FANhyb_rscf00000053.1.g00005.1, FANhyb_rscf00000055.1.g00008.1, FANhyb_rscf00000055.1.g00013.1, FANhyb_rscf00000055.1.g00014.1, FANhyb_rscf00000057.1.g00012.1, FANhyb_rscf00000058.1.g00026.1, FANhyb_rscf00000058.1.g00028.1, FANhyb_rscf00000063.1.g00023.1, FANhyb_rscf00000063.1.g00024.1, FANhyb_rscf00000064.1.g00010.1, FANhyb_rscf00000065.1.g00004.1, FANhyb_rscf00000065.1.g00021.1, FANhyb_rscf00000071.1.g00013.1, FANhyb_rscf00000073.1.g00004.1, FANhyb_rscf00000074.1.g00002.1, FANhyb_rscf00000074.1.g00003.1, FANhyb_rscf00000079.1.g00005.1, FANhyb_rscf00000082.1.g00007.1, FANhyb_rscf00000084.1.g00003.1, FANhyb_rscf00000084.1.g00017.1, FANhyb_rscf00000084.1.g00020.1, FANhyb_rscf00000085.1.g00015.1, FANhyb_rscf00000090.1.g00010.1, FANhyb_rscf00000094.1.g00007.1, FANhyb_rscf00000095.1.g00001.1,
FANhyb_rscf00000095.1.g00017.1, FANhyb_rscf00000096.1.g00011.1, FANhyb_rscf00000100.1.g00001.1, FANhyb_rscf00000101.1.g00016.1, FANhyb_rscf00000103.1.g00002.1, FANhyb_rscf00000103.1.g00016.1, FANhyb_rscf00000104.1.g00012.1, FANhyb_rscf00000110.1.g00022.1, FANhyb_rscf00000112.1.g00005.1, FANhyb_rscf00000112.1.g00015.1, FANhyb_rscf00000118.1.g00014.1, FANhyb_rscf00000119.1.g00019.1, FANhyb_rscf00000119.1.g00020.1, FANhyb_rscf00000120.1.g00002.1, FANhyb_rscf00000121.1.g00011.1, FANhyb_rscf00000124.1.g00002.1, FANhyb_rscf00000125.1.g00011.1, FANhyb_rscf00000125.1.g00012.1, FANhyb_rscf00000128.1.g00004.1, FANhyb_rscf00000128.1.g00006.1, FANhyb_rscf00000130.1.g00002.1, FANhyb_rscf00000130.1.g00014.1, FANhyb_rscf00000131.1.g00013.1, FANhyb_rscf00000141.1.g00017.1, FANhyb_rscf00000145.1.g00002.1,
FANhyb_rscf00000147.1.g00013.1, FANhyb_rscf00000148.1.g00003.1, FANhyb_rscf00000150.1.g00003.1, FANhyb_rscf00000152.1.g00005.1, FANhyb_rscf00000152.1.g00006.1, FANhyb_rscf00000152.1.g00008.1, FANhyb_rscf00000153.1.g00005.1, FANhyb_rscf00000155.1.g00003.1, FANhyb_rscf00000155.1.g00004.1, FANhyb_rscf00000160.1.g00004.1, FANhyb_rscf00000161.1.g00016.1, FANhyb_rscf00000164.1.g00005.1, FANhyb_rscf00000169.1.g00003.1, FANhyb_rscf00000169.1.g00016.1, FANhyb_rscf00000173.1.g00011.1, FANhyb_rscf00000173.1.g00014.1, FANhyb_rscf00000179.1.g00006.1, FANhyb_rscf00000183.1.g00007.1, FANhyb_rscf00000183.1.g00008.1, FANhyb_rscf00000183.1.g00010.1, FANhyb_rscf00000183.1.g00011.1, FANhyb_rscf00000186.1.g00012.1, FANhyb_rscf00000187.1.g00020.1, FANhyb_rscf00000188.1.g00016.1, FANhyb_rscf00000189.1.g00003.1,
FANhyb_rscf00000189.1.g00004.1, FANhyb_rscf00000194.1.g00003.1, FANhyb_rscf00000196.1.g00016.1, FANhyb_rscf00000196.1.g00017.1, FANhyb_rscf00000197.1.g00002.1, FANhyb_rscf00000200.1.g00012.1, FANhyb_rscf00000201.1.g00003.1, FANhyb_rscf00000204.1.g00002.1, FANhyb_rscf00000207.1.g00005.1, FANhyb_rscf00000207.1.g00006.1, FANhyb_rscf00000208.1.g00006.1, FANhyb_rscf00000211.1.g00006.1, FANhyb_rscf00000211.1.g00007.1, FANhyb_rscf00000212.1.g00008.1, FANhyb_rscf00000212.1.g00009.1, FANhyb_rscf00000216.1.g00018.1, FANhyb_rscf00000219.1.g00012.1, FANhyb_rscf00000223.1.g00012.1, FANhyb_rscf00000226.1.g00013.1, FANhyb_rscf00000227.1.g00004.1, FANhyb_rscf00000232.1.g00002.1, FANhyb_rscf00000232.1.g00010.1, FANhyb_rscf00000234.1.g00010.1, FANhyb_rscf00000235.1.g00007.1, FANhyb_rscf00000235.1.g00008.1,
FANhyb_rscf00000245.1.g00015.1, FANhyb_rscf00000247.1.g00014.1, FANhyb_rscf00000262.1.g00007.1, FANhyb_rscf00000262.1.g00008.1, FANhyb_rscf00000264.1.g00002.1, FANhyb_rscf00000264.1.g00010.1, FANhyb_rscf00000268.1.g00005.1, FANhyb_rscf00000269.1.g00008.1, FANhyb_rscf00000272.1.g00004.1, FANhyb_rscf00000276.1.g00011.1, FANhyb_rscf00000278.1.g00004.1, FANhyb_rscf00000282.1.g00007.1, FANhyb_rscf00000282.1.g00010.1, FANhyb_rscf00000289.1.g00009.1, FANhyb_rscf00000291.1.g00010.1, FANhyb_rscf00000292.1.g00004.1, FANhyb_rscf00000292.1.g00005.1, FANhyb_rscf00000292.1.g00009.1, FANhyb_rscf00000295.1.g00005.1, FANhyb_rscf00000301.1.g00002.1, FANhyb_rscf00000301.1.g00003.1, FANhyb_rscf00000301.1.g00011.1, FANhyb_rscf00000308.1.g00003.1, FANhyb_rscf00000309.1.g00006.1, FANhyb_rscf00000310.1.g00002.1,
FANhyb_rscf00000310.1.g00009.1, FANhyb_rscf00000314.1.g00013.1, FANhyb_rscf00000319.1.g00001.1, FANhyb_rscf00000323.1.g00005.1, FANhyb_rscf00000323.1.g00007.1, FANhyb_rscf00000323.1.g00008.1, FANhyb_rscf00000323.1.g00009.1, FANhyb_rscf00000324.1.g00002.1, FANhyb_rscf00000324.1.g00006.1, FANhyb_rscf00000330.1.g00003.1, FANhyb_rscf00000334.1.g00003.1, FANhyb_rscf00000346.1.g00011.1, FANhyb_rscf00000350.1.g00008.1, FANhyb_rscf00000351.1.g00008.1, FANhyb_rscf00000355.1.g00003.1, FANhyb_rscf00000360.1.g00009.1, FANhyb_rscf00000364.1.g00003.1, FANhyb_rscf00000364.1.g00006.1, FANhyb_rscf00000364.1.g00009.1, FANhyb_rscf00000377.1.g00011.1, FANhyb_rscf00000379.1.g00005.1, FANhyb_rscf00000382.1.g00005.1, FANhyb_rscf00000382.1.g00006.1, FANhyb_rscf00000382.1.g00009.1, FANhyb_rscf00000386.1.g00010.1,
FANhyb_rscf00000393.1.g00004.1, FANhyb_rscf00000396.1.g00014.1, FANhyb_rscf00000401.1.g00008.1, FANhyb_rscf00000402.1.g00009.1, FANhyb_rscf00000405.1.g00005.1, FANhyb_rscf00000412.1.g00004.1, FANhyb_rscf00000412.1.g00005.1, FANhyb_rscf00000414.1.g00005.1, FANhyb_rscf00000414.1.g00006.1, FANhyb_rscf00000417.1.g00004.1, FANhyb_rscf00000428.1.g00004.1, FANhyb_rscf00000440.1.g00001.1, FANhyb_rscf00000448.1.g00002.1, FANhyb_rscf00000454.1.g00001.1, FANhyb_rscf00000454.1.g00009.1, FANhyb_rscf00000458.1.g00009.1, FANhyb_rscf00000459.1.g00007.1, FANhyb_rscf00000462.1.g00004.1, FANhyb_rscf00000465.1.g00006.1, FANhyb_rscf00000467.1.g00003.1, FANhyb_rscf00000467.1.g00006.1, FANhyb_rscf00000469.1.g00003.1, FANhyb_rscf00000470.1.g00002.1, FANhyb_rscf00000470.1.g00003.1, FANhyb_rscf00000479.1.g00006.1,
FANhyb_rscf00000492.1.g00006.1, FANhyb_rscf00000501.1.g00003.1, FANhyb_rscf00000511.1.g00008.1, FANhyb_rscf00000514.1.g00003.1, FANhyb_rscf00000519.1.g00008.1, FANhyb_rscf00000522.1.g00004.1, FANhyb_rscf00000526.1.g00006.1, FANhyb_rscf00000535.1.g00006.1, FANhyb_rscf00000538.1.g00007.1, FANhyb_rscf00000545.1.g00005.1, FANhyb_rscf00000549.1.g00013.1, FANhyb_rscf00000549.1.g00014.1, FANhyb_rscf00000559.1.g00005.1, FANhyb_rscf00000569.1.g00002.1, FANhyb_rscf00000569.1.g00005.1, FANhyb_rscf00000569.1.g00006.1, FANhyb_rscf00000570.1.g00004.1, FANhyb_rscf00000570.1.g00007.1, FANhyb_rscf00000575.1.g00004.1, FANhyb_rscf00000579.1.g00006.1, FANhyb_rscf00000584.1.g00006.1, FANhyb_rscf00000586.1.g00002.1, FANhyb_rscf00000591.1.g00003.1, FANhyb_rscf00000594.1.g00005.1, FANhyb_rscf00000597.1.g00005.1,
FANhyb_rscf00000598.1.g00001.1, FANhyb_rscf00000619.1.g00002.1, FANhyb_rscf00000620.1.g00002.1, FANhyb_rscf00000634.1.g00003.1, FANhyb_rscf00000634.1.g00004.1, FANhyb_rscf00000645.1.g00002.1, FANhyb_rscf00000656.1.g00005.1, FANhyb_rscf00000657.1.g00006.1, FANhyb_rscf00000657.1.g00007.1, FANhyb_rscf00000659.1.g00005.1, FANhyb_rscf00000676.1.g00003.1, FANhyb_rscf00000676.1.g00006.1, FANhyb_rscf00000678.1.g00005.1, FANhyb_rscf00000678.1.g00006.1, FANhyb_rscf00000687.1.g00003.1, FANhyb_rscf00000688.1.g00003.1, FANhyb_rscf00000713.1.g00002.1, FANhyb_rscf00000716.1.g00004.1, FANhyb_rscf00000729.1.g00002.1, FANhyb_rscf00000729.1.g00004.1, FANhyb_rscf00000742.1.g00001.1, FANhyb_rscf00000742.1.g00006.1, FANhyb_rscf00000743.1.g00006.1, FANhyb_rscf00000748.1.g00006.1, FANhyb_rscf00000751.1.g00007.1,
FANhyb_rscf00000756.1.g00003.1, FANhyb_rscf00000758.1.g00005.1, FANhyb_rscf00000761.1.g00008.1, FANhyb_rscf00000775.1.g00006.1, FANhyb_rscf00000779.1.g00001.1, FANhyb_rscf00000780.1.g00007.1, FANhyb_rscf00000782.1.g00007.1, FANhyb_rscf00000790.1.g00002.1, FANhyb_rscf00000790.1.g00003.1, FANhyb_rscf00000790.1.g00006.1, FANhyb_rscf00000800.1.g00007.1, FANhyb_rscf00000841.1.g00003.1, FANhyb_rscf00000848.1.g00003.1, FANhyb_rscf00000852.1.g00001.1, FANhyb_rscf00000852.1.g00005.1, FANhyb_rscf00000866.1.g00001.1, FANhyb_rscf00000873.1.g00002.1, FANhyb_rscf00000882.1.g00006.1, FANhyb_rscf00000893.1.g00002.1, FANhyb_rscf00000912.1.g00003.1, FANhyb_rscf00000950.1.g00001.1, FANhyb_rscf00000960.1.g00007.1, FANhyb_rscf00000974.1.g00001.1, FANhyb_rscf00000978.1.g00004.1, FANhyb_rscf00000980.1.g00001.1,
FANhyb_rscf00000980.1.g00004.1, FANhyb_rscf00001003.1.g00005.1, FANhyb_rscf00001016.1.g00003.1, FANhyb_rscf00001031.1.g00002.1, FANhyb_rscf00001042.1.g00003.1, FANhyb_rscf00001049.1.g00001.1, FANhyb_rscf00001049.1.g00006.1, FANhyb_rscf00001080.1.g00004.1, FANhyb_rscf00001081.1.g00001.1, FANhyb_rscf00001097.1.g00004.1, FANhyb_rscf00001118.1.g00002.1, FANhyb_rscf00001126.1.g00004.1, FANhyb_rscf00001132.1.g00001.1, FANhyb_rscf00001150.1.g00001.1, FANhyb_rscf00001155.1.g00005.1, FANhyb_rscf00001161.1.g00003.1, FANhyb_rscf00001172.1.g00001.1, FANhyb_rscf00001186.1.g00003.1, FANhyb_rscf00001187.1.g00006.1, FANhyb_rscf00001194.1.g00001.1, FANhyb_rscf00001205.1.g00001.1, FANhyb_rscf00001206.1.g00002.1, FANhyb_rscf00001213.1.g00004.1, FANhyb_rscf00001218.1.g00002.1, FANhyb_rscf00001228.1.g00002.1,
FANhyb_rscf00001238.1.g00001.1, FANhyb_rscf00001272.1.g00002.1, FANhyb_rscf00001280.1.g00002.1, FANhyb_rscf00001288.1.g00002.1, FANhyb_rscf00001301.1.g00003.1, FANhyb_rscf00001310.1.g00004.1, FANhyb_rscf00001330.1.g00002.1, FANhyb_rscf00001346.1.g00002.1, FANhyb_rscf00001370.1.g00001.1, FANhyb_rscf00001389.1.g00001.1, FANhyb_rscf00001396.1.g00003.1, FANhyb_rscf00001399.1.g00001.1, FANhyb_rscf00001410.1.g00004.1, FANhyb_rscf00001432.1.g00001.1, FANhyb_rscf00001474.1.g00002.1, FANhyb_rscf00001483.1.g00002.1, FANhyb_rscf00001485.1.g00003.1, FANhyb_rscf00001487.1.g00001.1, FANhyb_rscf00001514.1.g00002.1, FANhyb_rscf00001551.1.g00003.1, FANhyb_rscf00001583.1.g00004.1, FANhyb_rscf00001630.1.g00001.1, FANhyb_rscf00001648.1.g00003.1, FANhyb_rscf00001676.1.g00001.1, FANhyb_rscf00001682.1.g00002.1,
FANhyb_rscf00001686.1.g00001.1, FANhyb_rscf00001697.1.g00003.1, FANhyb_rscf00001737.1.g00003.1, FANhyb_rscf00001740.1.g00001.1, FANhyb_rscf00001748.1.g00001.1, FANhyb_rscf00001756.1.g00001.1, FANhyb_rscf00001794.1.g00002.1, FANhyb_rscf00001813.1.g00001.1, FANhyb_rscf00001845.1.g00001.1, FANhyb_rscf00001864.1.g00001.1, FANhyb_rscf00001876.1.g00002.1, FANhyb_rscf00001930.1.g00001.1, FANhyb_rscf00001967.1.g00001.1, FANhyb_rscf00001973.1.g00001.1, FANhyb_rscf00002006.1.g00002.1, FANhyb_rscf00002018.1.g00003.1, FANhyb_rscf00002026.1.g00002.1, FANhyb_rscf00002075.1.g00001.1, FANhyb_rscf00002134.1.g00001.1, FANhyb_rscf00002157.1.g00003.1, FANhyb_rscf00002157.1.g00004.1, FANhyb_rscf00002246.1.g00001.1, FANhyb_rscf00002251.1.g00001.1, FANhyb_rscf00002276.1.g00001.1, FANhyb_rscf00002320.1.g00001.1,
FANhyb_rscf00002345.1.g00002.1, FANhyb_rscf00002416.1.g00001.1, FANhyb_rscf00002422.1.g00002.1, FANhyb_rscf00002427.1.g00002.1, FANhyb_rscf00002479.1.g00001.1, FANhyb_rscf00002493.1.g00002.1, FANhyb_rscf00002497.1.g00002.1, FANhyb_rscf00002527.1.g00001.1, FANhyb_rscf00002575.1.g00001.1, FANhyb_rscf00002606.1.g00001.1, FANhyb_rscf00002647.1.g00002.1, FANhyb_rscf00002648.1.g00001.1, FANhyb_rscf00002676.1.g00001.1, FANhyb_rscf00002743.1.g00001.1, FANhyb_rscf00002764.1.g00001.1, FANhyb_rscf00002838.1.g00002.1, FANhyb_rscf00002880.1.g00001.1, FANhyb_rscf00002901.1.g00001.1, FANhyb_rscf00002948.1.g00001.1, FANhyb_rscf00003067.1.g00002.1, FANhyb_rscf00003069.1.g00001.1, FANhyb_rscf00003122.1.g00001.1, FANhyb_rscf00003126.1.g00001.1, FANhyb_rscf00003149.1.g00001.1, FANhyb_rscf00003205.1.g00002.1,
FANhyb_rscf00003226.1.g00001.1, FANhyb_rscf00003238.1.g00001.1, FANhyb_rscf00003300.1.g00001.1, FANhyb_rscf00003350.1.g00001.1, FANhyb_rscf00003372.1.g00001.1, FANhyb_rscf00003373.1.g00001.1, FANhyb_rscf00003413.1.g00001.1, FANhyb_rscf00003441.1.g00001.1, FANhyb_rscf00003443.1.g00001.1, FANhyb_rscf00003464.1.g00001.1, FANhyb_rscf00003473.1.g00001.1, FANhyb_rscf00003537.1.g00001.1, FANhyb_rscf00003611.1.g00001.1, FANhyb_rscf00003635.1.g00001.1, FANhyb_rscf00003776.1.g00002.1, FANhyb_rscf00003792.1.g00001.1, FANhyb_rscf00003793.1.g00001.1, FANhyb_rscf00003810.1.g00001.1, FANhyb_rscf00003818.1.g00001.1, FANhyb_rscf00003842.1.g00001.1, FANhyb_rscf00003845.1.g00001.1, FANhyb_rscf00004022.1.g00001.1, FANhyb_rscf00004028.1.g00002.1, FANhyb_rscf00004089.1.g00002.1, FANhyb_rscf00004089.1.g00003.1,
FANhyb_rscf00004125.1.g00001.1, FANhyb_rscf00004185.1.g00002.1, FANhyb_rscf00004226.1.g00001.1, FANhyb_rscf00004228.1.g00002.1, FANhyb_rscf00004233.1.g00001.1, FANhyb_rscf00004233.1.g00002.1, FANhyb_rscf00004245.1.g00001.1, FANhyb_rscf00004263.1.g00001.1, FANhyb_rscf00004296.1.g00001.1, FANhyb_rscf00004296.1.g00002.1, FANhyb_rscf00004332.1.g00001.1, FANhyb_rscf00004333.1.g00002.1, FANhyb_rscf00004428.1.g00001.1, FANhyb_rscf00004574.1.g00001.1, FANhyb_rscf00004597.1.g00001.1, FANhyb_rscf00004750.1.g00001.1, FANhyb_rscf00004977.1.g00001.1, FANhyb_rscf00004977.1.g00002.1, FANhyb_rscf00005011.1.g00001.1, FANhyb_rscf00005018.1.g00001.1, FANhyb_rscf00005021.1.g00001.1, FANhyb_rscf00005048.1.g00001.1, FANhyb_rscf00005058.1.g00002.1, FANhyb_rscf00005163.1.g00001.1, FANhyb_rscf00005210.1.g00001.1,
FANhyb_rscf00005215.1.g00002.1, FANhyb_rscf00005393.1.g00002.1, FANhyb_rscf00005479.1.g00001.1, FANhyb_rscf00005532.1.g00001.1, FANhyb_rscf00005537.1.g00001.1, FANhyb_rscf00005595.1.g00001.1, FANhyb_rscf00005623.1.g00001.1, FANhyb_rscf00005639.1.g00001.1, FANhyb_rscf00005717.1.g00001.1, FANhyb_rscf00005788.1.g00001.1, FANhyb_rscf00005797.1.g00002.1, FANhyb_rscf00005883.1.g00001.1, FANhyb_rscf00005931.1.g00001.1, FANhyb_rscf00006081.1.g00001.1, FANhyb_rscf00006136.1.g00001.1, FANhyb_rscf00006201.1.g00001.1, FANhyb_rscf00006262.1.g00001.1, FANhyb_rscf00006268.1.g00001.1, FANhyb_rscf00006281.1.g00001.1, FANhyb_rscf00006603.1.g00001.1, FANhyb_rscf00006700.1.g00001.1, FANhyb_rscf00006728.1.g00001.1, FANhyb_rscf00006784.1.g00001.1, FANhyb_rscf00006837.1.g00001.1, FANhyb_rscf00006876.1.g00001.1,
FANhyb_rscf00006907.1.g00001.1, FANhyb_rscf00006965.1.g00001.1, FANhyb_rscf00006970.1.g00001.1, FANhyb_rscf00007037.1.g00001.1, FANhyb_rscf00007072.1.g00001.1, FANhyb_rscf00007085.1.g00001.1, FANhyb_rscf00007107.1.g00001.1, FANhyb_rscf00007176.1.g00001.1, FANhyb_rscf00007361.1.g00001.1, FANhyb_rscf00007364.1.g00002.1, FANhyb_rscf00007377.1.g00001.1, FANhyb_rscf00007413.1.g00001.1
